Heme O biosynthesis in Amycolatopsis sulphurea

Class: Porphyrin-containing compound metabolism. Proteins placed by automatic annotation (unreviewed entries).

Sub-pathway: heme O from protoheme
Step 1 of 1: heme o synthase (EC 2.5.1.141). Genes: ctaB (ATK36_0204, A0A2A9FZ38)
  heme b + (2E,6E)-farnesyl diphosphate + H2O = Fe(II)-heme o + diphosphate [RHEA:28070]
